Path2Models BMID000000141373: Sphingolipid metabolism
Organism: Encephalitozoon cuniculi (strain GB-M1)
1 reaction and 1 gene.
The model assigns no subsystems; reactions are grouped by the KEGG pathway of their KEGG reaction, so a group may be only a fragment of its pathway. Arrows are two-way because the pipeline did not curate directions.

1. Palmitoyl-CoA:L-serine C-palmitoyltransferase (decarboxylating) (MNXR4817_i), EC 2.3.1.50
   H(+) + L-serine + palmitoyl-CoA ⇌ CoA + CO(2) + 3-dehydro-D-sphinganine  (intracellular)
   Genes: ECU05_0730